A KEGG organism pathway
Organism: Neisseria meningitidis M01-240355 (serogroup B) (Prokaryotes > Bacteria > Betaproteobacteria > Neisseria)
The steps and any description are KEGG's general ones. This genome's genes are matched to them by orthology.

## Reactions
* di-trans,poly-cis-Undecaprenyl diphosphate => di-trans,poly-cis-Undecaprenyl phosphate. di-trans,poly-cis-Undecaprenyl diphosphate + H2O <=> di-trans,poly-cis-Undecaprenyl phosphate + Orthophosphate (R05627, EC 3.6.1.27). Catalysed by undecaprenyl-diphosphatase: uppP (NMBM01240355_0415).
* UDP-N-acetyl-alpha-D-glucosamine => UDP-2-acetamido-4-dehydro-2,6-dideoxyglucose. UDP-N-acetyl-alpha-D-glucosamine <=> UDP-2-acetamido-4-dehydro-2,6-dideoxyglucose + H2O (R10266, EC 4.2.1.135). Catalysed by UDP-N-acetylglucosamine 4,6-dehydratase: NMBM01240355_1750.

Name of this pathway: Teichoic acid biosynthesis - Neisseria meningitidis M01-240355 (serogroup B)
KEGG pathway nms00552
Class: Metabolism > Glycan biosynthesis and metabolism
